Organism: Anopheles dirus. Proteins placed by automatic annotation (unreviewed entries).

Other members. Genes: ADIR000855 (A0A182MZQ0), ADIR011201 (A0A182NU59)

Pathway: glycogen metabolism (glycan biosynthesis) in Anopheles dirus.
